Pathway: Protein export - Folsomia candida
KEGG pathway fcd03060
Organism: Folsomia candida (Eukaryotes > Animals > other Arthropods > Springtails)
Derived from the reference map by orthology, which does not show that the pathway is active here.
Class: Genetic Information Processing > Folding, sorting and degradation

[Genes]
  110859753: ATPase ASNA1 homolog [K01551; EC 7.3.2.7, 7.3.-.-]
  Srp14 (110859437): signal recognition particle subunit SRP14 [K03104]
  Srp19 (110848159): signal recognition particle subunit SRP19 [K03105]
  Srp54k (110842801): signal recognition particle 54 kDa protein-like [K03106; EC 3.6.5.4]
  Srp68 (110846345): signal recognition particle subunit SRP68 [K03107]
  Srp72 (110856646): signal recognition particle subunit SRP72 [K03108]
  Srp9 (110844408): signal recognition particle subunit SRP9 [K03109]
  110841824: YidC/Oxa1 family membrane protein insertase [K03217]
  Sec61beta (110863308): protein transport protein SEC61 subunit beta [K09481]
  Hsc70-3 (110842670): heat shock 70 kDa protein cognate 3 [K09490; EC 5.6.1.10]
  110855195: 78 kDa glucose-regulated protein-like [K09490; EC 5.6.1.10]
  110860232: 78 kDa glucose-regulated protein-like isoform X1 [K09490; EC 5.6.1.10]
  110860937: 78 kDa glucose-regulated protein-like [K09490; EC 5.6.1.10]
  Sec63 (110853802): translocation protein SEC63 [K09540]
  110855202: mitochondrial inner membrane protease subunit 2 [K09648; EC 3.4.21.-]
  Sec61alpha (110846340): protein transport protein SEC61 subunit alpha [K10956]
  SrpRbeta (110851947): signal recognition particle receptor subunit beta-like [K12272]
  Trp1 (110852604): translocation protein SEC62 [K12275]
  Spase12 (110847743): signal peptidase complex subunit 1 [K12946; EC 3.4.-.-]
  Spase25 (110856198): signal peptidase complex subunit 2 [K12947; EC 3.4.-.-]
  Spase22-23 (110851510): signal peptidase complex subunit 3 [K12948; EC 3.4.-.-]
  twr (110849465): signal peptidase complex catalytic subunit SEC11C-like [K13280; EC 3.4.21.89]
  SrpRalpha (110859302): signal recognition particle receptor subunit alpha [K13431]
  110858158: small glutamine-rich tetratricopeptide repeat-containing protein alpha-like [K16365]
  110854114: tail-anchored protein insertion receptor WRB-like [K22384]
  110846418: Golgi to ER traffic protein 4 homolog B-like [K23387]
  110859751: large proline-rich protein bag6-like [K23390]
  110857924: SRP-independent targeting protein 2 [K27164]
